Taurine and hypotaurine metabolism - Corynebacterium pyruviciproducens
KEGG pathway cpyr00430
Organism: Corynebacterium pyruviciproducens (Prokaryotes > Bacteria > Actinomycetota > Corynebacterium)
Derived from the reference map by orthology, which does not show that the pathway is active here.
Class: Metabolism > Metabolism of other amino acids

## Phosphate acetyltransferase-acetate kinase pathway, acetyl-CoA => acetate (module M00579, complete in this genome)
Step 1: Acetyl-CoA <=> Acetyl phosphate. Acetyl-CoA + Orthophosphate <=> CoA + Acetyl phosphate (R00230, EC 2.3.1.8). Catalysed by phosphate acetyltransferase: pta (CYJ47_00830).
Step 2: Acetyl phosphate <=> Acetate. ATP + Acetate <=> ADP + Acetyl phosphate (R00315, EC 2.7.2.1). Catalysed by acetate kinase: CYJ47_00835.

## Modules complete in this genome
* Phosphate acetyltransferase-acetate kinase pathway, acetyl-CoA => acetate (M00579)
